Organism: Fusarium duplospermum. Proteins placed by automatic annotation (unreviewed entries).

Sub-pathway: 3,4-dihydroxybenzoate from 3-dehydroquinate
Step 1 of 2: 3-dehydroquinate dehydratase (EC 4.2.1.10). Genes: qutE (CEP54_013450, A0A428P2R8)
  3-dehydroquinate = 3-dehydroshikimate + H2O [RHEA:21096]

Pathway: 3,4-dihydroxybenzoate biosynthesis (aromatic compound metabolism) in Fusarium duplospermum.
